# Bacterial secretion system - Acidilobus sp. 7A
KEGG pathway acia03070
Organism: Acidilobus sp. 7A (Prokaryotes > Archaea > Thermoproteota > Acidilobus)
Genes are placed on KEGG's reference pathway by orthology. The organism may not use every step.
Class: Environmental Information Processing > Membrane transport

[Genes]
- SE86_01825: preprotein translocase subunit SecY [K03076]
- SE86_06710: signal recognition particle [K03110]
- SE86_03835: signal recognition particle [K03106; EC 3.6.5.4]
